Organism: Allium sativum
Source: MapMan bin assignment (PLAZA 5.0)

Genes assigned to this bin (5):
Asa4G01804, Asa2G00682, Asa2G00681, Asa6G00795, Asa2G04657

MapMan bin: Multi-process regulation > circadian clock system > evening element regulation > Evening Complex (EC) > component ELF4
Identifier: 27.1.6.3.3
Parent bin: Multi-process regulation > circadian clock system > evening element regulation > Evening Complex (EC)
